3-deoxy-D-manno-octulosonate biosynthesis in Flavobacterium fluvii

Class: Carbohydrate biosynthesis. Proteins placed by automatic annotation (unreviewed entries).

Sub-pathway: 3-deoxy-D-manno-octulosonate from D-ribulose 5-phosphate
Step 2 of 3: 3-deoxy-8-phosphooctulonate synthase (EC 2.5.1.55). Genes: SAMN05443549_10538 (A0A1M5L1F9)
  D-arabinose 5-phosphate + phosphoenolpyruvate + H2O = 3-deoxy-alpha-D-manno-2-octulosonate-8-phosphate + phosphate [RHEA:14053]
